Purine metabolism - Caulobacter flavus
KEGG pathway cfh00230
Organism: Caulobacter flavus (Prokaryotes > Bacteria > Alphaproteobacteria > Caulobacter)
The steps and any description are KEGG's general ones. This genome's genes are matched to them by orthology.
Class: Metabolism > Nucleotide metabolism

De novo purine biosynthesis, PRPP + glutamine => IMP (module M00048, complete in this genome)
1. 5-Phospho-alpha-D-ribose 1-diphosphate + L-Glutamine => 5-Phosphoribosylamine. 5-Phosphoribosylamine + Diphosphate + L-Glutamate <=> L-Glutamine + 5-Phospho-alpha-D-ribose 1-diphosphate + H2O (R01072, EC 2.4.2.14). Catalysed by amidophosphoribosyltransferase: C1707_17240.
2. 5-Phosphoribosylamine => 5'-Phosphoribosylglycinamide. ATP + 5-Phosphoribosylamine + Glycine <=> ADP + Orthophosphate + 5'-Phosphoribosylglycinamide (R04144, EC 6.3.4.13). Catalysed by phosphoribosylamine---glycine ligase: C1707_04275.
3. 5'-Phosphoribosylglycinamide => 5'-Phosphoribosyl-N-formylglycinamide. 10-Formyltetrahydrofolate + 5'-Phosphoribosylglycinamide <=> Tetrahydrofolate + 5'-Phosphoribosyl-N-formylglycinamide (R04325, EC 2.1.2.2). Catalysed by phosphoribosylglycinamide formyltransferase 1: C1707_17430.
4. 5'-Phosphoribosyl-N-formylglycinamide => 2-(Formamido)-N1-(5'-phosphoribosyl)acetamidine. ATP + 5'-Phosphoribosyl-N-formylglycinamide + L-Glutamine + H2O <=> ADP + Orthophosphate + 2-(Formamido)-N1-(5'-phosphoribosyl)acetamidine + L-Glutamate (R04463, EC 6.3.5.3). Catalysed by phosphoribosylformylglycinamidine synthase subunit PurS: C1707_11745; phosphoribosylformylglycinamidine synthase subunit PurQ / glutaminase: C1707_11710; phosphoribosylformylglycinamidine synthase subunit PurL: C1707_11695.
5. 2-(Formamido)-N1-(5'-phosphoribosyl)acetamidine => Aminoimidazole ribotide. ATP + 2-(Formamido)-N1-(5'-phosphoribosyl)acetamidine <=> ADP + Orthophosphate + Aminoimidazole ribotide (R04208, EC 6.3.3.1). Catalysed by phosphoribosylformylglycinamidine cyclo-ligase: C1707_17435.
6. Aminoimidazole ribotide => 5-Carboxyamino-1-(5-phospho-D-ribosyl)imidazole. ATP + Aminoimidazole ribotide + HCO3- <=> ADP + Orthophosphate + 5-Carboxyamino-1-(5-phospho-D-ribosyl)imidazole (R07404, EC 6.3.4.18). Catalysed by 5-(carboxyamino)imidazole ribonucleotide synthase: C1707_08800.
7. 5-Carboxyamino-1-(5-phospho-D-ribosyl)imidazole <=> 1-(5-Phospho-D-ribosyl)-5-amino-4-imidazolecarboxylate (R07405, EC 5.4.99.18). Catalysed by 5-(carboxyamino)imidazole ribonucleotide mutase: purE (C1707_08795).
8. 1-(5-Phospho-D-ribosyl)-5-amino-4-imidazolecarboxylate <=> 1-(5'-Phosphoribosyl)-5-amino-4-(N-succinocarboxamide)-imidazole. ATP + 1-(5-Phospho-D-ribosyl)-5-amino-4-imidazolecarboxylate + L-Aspartate <=> ADP + Orthophosphate + 1-(5'-Phosphoribosyl)-5-amino-4-(N-succinocarboxamide)-imidazole (R04591, EC 6.3.2.6). Catalysed by phosphoribosylaminoimidazole-succinocarboxamide synthase: C1707_11750.
9. 1-(5'-Phosphoribosyl)-5-amino-4-(N-succinocarboxamide)-imidazole <=> 1-(5'-Phosphoribosyl)-5-amino-4-imidazolecarboxamide. 1-(5'-Phosphoribosyl)-5-amino-4-(N-succinocarboxamide)-imidazole <=> Fumarate + 1-(5'-Phosphoribosyl)-5-amino-4-imidazolecarboxamide (R04559, EC 4.3.2.2). Catalysed by adenylosuccinate lyase: C1707_11780.
10. 1-(5'-Phosphoribosyl)-5-amino-4-imidazolecarboxamide => 1-(5'-Phosphoribosyl)-5-formamido-4-imidazolecarboxamide. 10-Formyltetrahydrofolate + 1-(5'-Phosphoribosyl)-5-amino-4-imidazolecarboxamide <=> Tetrahydrofolate + 1-(5'-Phosphoribosyl)-5-formamido-4-imidazolecarboxamide (R04560, EC 2.1.2.3). Catalysed by phosphoribosylaminoimidazolecarboxamide formyltransferase / IMP cyclohydrolase: purH (C1707_07120).
11. 1-(5'-Phosphoribosyl)-5-formamido-4-imidazolecarboxamide <=> IMP. IMP + H2O <=> 1-(5'-Phosphoribosyl)-5-formamido-4-imidazolecarboxamide (R01127, EC 3.5.4.10). Catalysed by phosphoribosylaminoimidazolecarboxamide formyltransferase / IMP cyclohydrolase: purH.

Adenine ribonucleotide degradation, AMP => Urate (module M00958, complete in this genome)
1. AMP => IMP. Reaction R00181. No gene is listed for this step.
2. IMP => Inosine. IMP + H2O <=> Inosine + Orthophosphate (R01126, EC 3.1.3.5). Catalysed by 5'/3'-nucleotidase: C1707_23250.
3. From the substrate of step 1: AMP => Adenosine. AMP + H2O <=> Adenosine + Orthophosphate (R00183, EC 3.1.3.5). Catalysed by 5'/3'-nucleotidase: C1707_23250.
4. Adenosine => Inosine. Adenosine + H2O <=> Inosine + Ammonia (R01560, EC 3.5.4.4). Catalysed by adenosine deaminase: C1707_15750; purine-nucleoside/S-methyl-5'-thioadenosine phosphorylase / adenosine deaminase: C1707_08865.
5. Inosine <=> Hypoxanthine. Inosine + Orthophosphate <=> Hypoxanthine + alpha-D-Ribose 1-phosphate (R01863, EC 2.4.2.1). Catalysed by purine-nucleoside/S-methyl-5'-thioadenosine phosphorylase / adenosine deaminase: C1707_08865.
6. Hypoxanthine => Xanthine. Hypoxanthine + NAD+ + H2O <=> Xanthine + NADH + H+ (R01768, EC 1.17.1.4). Catalysed by xanthine dehydrogenase YagR molybdenum-binding subunit: C1707_02675, C1707_21235; xanthine dehydrogenase YagS FAD-binding subunit: C1707_02670, C1707_21230; xanthine dehydrogenase small subunit: xdhA (C1707_01540); xanthine dehydrogenase large subunit: xdhB (C1707_01535); xanthine dehydrogenase YagT iron-sulfur-binding subunit: C1707_02665, C1707_21225.
7. Xanthine => Urate. Xanthine + NAD+ + H2O <=> Urate + NADH + H+ (R02103, EC 1.17.1.4). Catalysed by xanthine dehydrogenase YagR molybdenum-binding subunit: C1707_02675, C1707_21235; xanthine dehydrogenase YagS FAD-binding subunit: C1707_02670, C1707_21230; xanthine dehydrogenase small subunit: xdhA; xanthine dehydrogenase large subunit: xdhB; xanthine dehydrogenase YagT iron-sulfur-binding subunit: C1707_02665, C1707_21225.

Guanine ribonucleotide biosynthesis, IMP => GDP,GTP (module M00050, complete in this genome)
1. IMP => Xanthosine 5'-phosphate. IMP + NAD+ + H2O <=> Xanthosine 5'-phosphate + NADH + H+ (R01130, EC 1.1.1.205). Catalysed by IMP dehydrogenase: C1707_19605.
2. Xanthosine 5'-phosphate => GMP. ATP + Xanthosine 5'-phosphate + Ammonia <=> AMP + Diphosphate + GMP (R01230, EC 6.3.5.2). Catalysed by GMP synthase (glutamine-hydrolysing): guaA (C1707_19590). Alternatively: ATP + Xanthosine 5'-phosphate + L-Glutamine + H2O <=> AMP + Diphosphate + GMP + L-Glutamate (R01231, EC 6.3.5.2). Catalysed by GMP synthase (glutamine-hydrolysing): guaA.
3. GMP <=> GDP. ATP + GMP <=> ADP + GDP (R00332, EC 2.7.4.8). Catalysed by guanylate kinase: C1707_17345.
4. GDP <=> GTP. ATP + GDP <=> ADP + GTP (R00330, EC 2.7.4.6). Catalysed by nucleoside-diphosphate kinase: C1707_17420.

Adenine ribonucleotide biosynthesis, IMP => ADP,ATP (module M00049, complete in this genome)
1. IMP => N6-(1,2-Dicarboxyethyl)-AMP. GTP + IMP + L-Aspartate <=> GDP + Orthophosphate + N6-(1,2-Dicarboxyethyl)-AMP (R01135, EC 6.3.4.4). Catalysed by adenylosuccinate synthase: C1707_02775.
2. N6-(1,2-Dicarboxyethyl)-AMP => AMP. N6-(1,2-Dicarboxyethyl)-AMP <=> Fumarate + AMP (R01083, EC 4.3.2.2). Catalysed by adenylosuccinate lyase: C1707_11780.
3. AMP <=> ADP. ATP + AMP <=> 2 ADP (R00127, EC 2.7.4.3). Catalysed by adenylate kinase: C1707_13695.
4. ADP <=> ATP. ATP + NDP <=> ADP + Nucleoside triphosphate (R00331, EC 2.7.4.6). Catalysed by nucleoside-diphosphate kinase: C1707_17420.

Deoxyribonucleotide biosynthesis, ADP/GDP/CDP/UDP => dATP/dGTP/dCTP/dUTP (module M00053, complete in this genome)
1. ADP => dADP. dADP + Thioredoxin disulfide + H2O <=> Thioredoxin + ADP (R02017, EC 1.17.4.1). Catalysed by ribonucleoside-diphosphate reductase alpha chain: C1707_07660, C1707_17635; ribonucleoside-diphosphate reductase beta chain: C1707_07745.
2. dADP <=> dATP. ATP + dADP <=> ADP + dATP (R01137, EC 2.7.4.6). Catalysed by nucleoside-diphosphate kinase: C1707_17420.
3. New starting compound: GDP => dGDP. dGDP + Thioredoxin disulfide + H2O <=> GDP + Thioredoxin (R02019, EC 1.17.4.1). Catalysed by ribonucleoside-diphosphate reductase alpha chain: C1707_07660, C1707_17635; ribonucleoside-diphosphate reductase beta chain: C1707_07745.
4. dGDP <=> dGTP. ATP + dGDP <=> ADP + dGTP (R01857, EC 2.7.4.6). Catalysed by nucleoside-diphosphate kinase: C1707_17420.
5. New starting compound: CDP => dCDP. dCDP + Thioredoxin disulfide + H2O <=> Thioredoxin + CDP (R02024, EC 1.17.4.1). Catalysed by ribonucleoside-diphosphate reductase alpha chain: C1707_07660, C1707_17635; ribonucleoside-diphosphate reductase beta chain: C1707_07745.
6. dCDP => dCTP. ATP + dCDP <=> ADP + dCTP (R02326, EC 2.7.4.6). Catalysed by nucleoside-diphosphate kinase: C1707_17420.
7. New starting compound: UDP => dUDP. dUDP + Thioredoxin disulfide + H2O <=> Thioredoxin + UDP (R02018, EC 1.17.4.1). Catalysed by ribonucleoside-diphosphate reductase alpha chain: C1707_07660, C1707_17635; ribonucleoside-diphosphate reductase beta chain: C1707_07745.
8. dUDP => dUTP. ATP + dUDP <=> ADP + dUTP (R02331, EC 2.7.4.6). Catalysed by nucleoside-diphosphate kinase: C1707_17420.

Guanine ribonucleotide degradation, GMP => Urate (module M00959, complete in this genome)
1. GMP => Guanosine. GMP + H2O <=> Guanosine + Orthophosphate (R01227, EC 3.1.3.5). Catalysed by 5'/3'-nucleotidase: C1707_23250.
2. Guanosine <=> Guanine. Guanosine + Orthophosphate <=> Guanine + alpha-D-Ribose 1-phosphate (R02147, EC 2.4.2.1). Catalysed by purine-nucleoside/S-methyl-5'-thioadenosine phosphorylase / adenosine deaminase: C1707_08865.
3. Guanine => Xanthine. Guanine + H2O <=> Xanthine + Ammonia (R01676, EC 3.5.4.3). Catalysed by guanine deaminase: guaD (C1707_01525).
4. Xanthine => Urate. Reaction R02103 (C1707_02675, C1707_21235, C1707_02670, C1707_21230, xdhA, xdhB, C1707_02665, C1707_21225), as in step 7 of module M00958.

Purine degradation, xanthine => urea (module M00546, partly present)
1. Xanthine => Urate. Reaction R02103 (C1707_02675, C1707_21235, C1707_02670, C1707_21230, xdhA, xdhB, C1707_02665, C1707_21225), as in step 7 of module M00958.
2. Urate => 5-Hydroxyisourate. Reaction R02106 or R09514. No gene is listed for this step.
3. 5-Hydroxyisourate => 5-Hydroxy-2-oxo-4-ureido-2,5-dihydro-1H-imidazole-5-carboxylate. 5-Hydroxyisourate + H2O <=> 5-Hydroxy-2-oxo-4-ureido-2,5-dihydro-1H-imidazole-5-carboxylate (R06601, EC 3.5.2.17). Catalysed by 5-hydroxyisourate hydrolase: uraH (C1707_01545).
4. 5-Hydroxy-2-oxo-4-ureido-2,5-dihydro-1H-imidazole-5-carboxylate => (S)-Allantoin. 5-Hydroxy-2-oxo-4-ureido-2,5-dihydro-1H-imidazole-5-carboxylate <=> (S)-Allantoin + CO2 (R06604, EC 4.1.1.97). Catalysed by 2-oxo-4-hydroxy-4-carboxy-5-ureidoimidazoline decarboxylase: uraD (C1707_01035).
5. (S)-Allantoin <=> Allantoate. (S)-Allantoin + H2O <=> Allantoate (R02425, EC 3.5.2.5). Catalysed by allantoinase: C1707_01030.
6. Allantoate <=> Urea. Reaction R02422. No gene is listed for this step.

Further reactions
- D-Ribose 5-phosphate => 5-Phospho-alpha-D-ribose 1-diphosphate. ATP + D-Ribose 5-phosphate <=> AMP + 5-Phospho-alpha-D-ribose 1-diphosphate (R01049, EC 2.7.6.1). Catalysed by ribose-phosphate pyrophosphokinase: C1707_08860.
- AMP => Adenine. AMP + H2O <=> Adenine + D-Ribose 5-phosphate (R00182, EC 3.2.2.4). Catalysed by AMP nucleosidase: C1707_07770.
- Adenine => Hypoxanthine. Adenine + H2O <=> Hypoxanthine + Ammonia (R01244, EC 3.5.4.2). Catalysed by adenine deaminase: C1707_11100.
- Hypoxanthine => IMP. IMP + Diphosphate <=> Hypoxanthine + 5-Phospho-alpha-D-ribose 1-diphosphate (R01132, EC 2.4.2.8). Catalysed by hypoxanthine phosphoribosyltransferase: C1707_12095.
- dAMP <=> dADP. ATP + dAMP <=> ADP + dADP (R01547, EC 2.7.4.3). Catalysed by adenylate kinase: C1707_13695.
- dAMP <=> Deoxyadenosine. dAMP + H2O <=> Deoxyadenosine + Orthophosphate (R02088, EC 3.1.3.5, 3.1.3.89). Catalysed by 5'/3'-nucleotidase: C1707_23250; 5'-nucleotidase: C1707_20305.
- Deoxyadenosine => Deoxyinosine. Deoxyadenosine + H2O <=> Deoxyinosine + Ammonia (R02556, EC 3.5.4.4). Catalysed by adenosine deaminase: C1707_15750.
- Adenosine <=> Adenine. Adenosine + Orthophosphate <=> Adenine + alpha-D-Ribose 1-phosphate (R01561, EC 2.4.2.1). Catalysed by purine-nucleoside/S-methyl-5'-thioadenosine phosphorylase / adenosine deaminase: C1707_08865.
- Xanthine => Xanthosine 5'-phosphate. Xanthosine 5'-phosphate + Diphosphate <=> Xanthine + 5-Phospho-alpha-D-ribose 1-diphosphate (R02142, EC 2.4.2.8). Catalysed by hypoxanthine phosphoribosyltransferase: C1707_12095.
- Xanthosine 5'-phosphate => Xanthosine. Xanthosine 5'-phosphate + H2O <=> Xanthosine + Orthophosphate (R02719, EC 3.1.3.5). Catalysed by 5'/3'-nucleotidase: C1707_23250.
- Allantoate => (S)-Ureidoglycine. Allantoate + H2O <=> (S)-Ureidoglycine + Ammonia + CO2 (R02423, EC 3.5.3.9). Catalysed by allantoate deiminase: C1707_01020.
- (S)-Ureidoglycine => Glycine + Oxalureate. (S)-Ureidoglycine + Glyoxylate <=> Glycine + Oxalureate (R10908, EC 2.6.1.112). Catalysed by (S)-ureidoglycine---glyoxylate transaminase: C1707_01025.
- ATP => AMP. ATP + H2O <=> AMP + Diphosphate (R00087, EC 3.6.1.9). Catalysed by nucleoside triphosphate diphosphatase: C1707_18430.
- Guanine => GMP. GMP + Diphosphate <=> Guanine + 5-Phospho-alpha-D-ribose 1-diphosphate (R01229, EC 2.4.2.8). Catalysed by hypoxanthine phosphoribosyltransferase: C1707_12095.
- dGTP => dGMP. dGTP + H2O <=> dGMP + Diphosphate (R01855, EC 3.6.1.-). Catalysed by XTP/dITP diphosphohydrolase: rdgB (C1707_02340).
- dGMP <=> Deoxyguanosine. dGMP + H2O <=> Deoxyguanosine + Orthophosphate (R01968, EC 3.1.3.5, 3.1.3.89). Catalysed by 5'/3'-nucleotidase: C1707_23250; 5'-nucleotidase: C1707_20305.
- dGMP <=> dGDP. ATP + dGMP <=> ADP + dGDP (R02090, EC 2.7.4.8). Catalysed by guanylate kinase: C1707_17345.
- N6-Succino-2-amino-2'-deoxyadenylate => dZMP. N6-Succino-2-amino-2'-deoxyadenylate <=> dZMP + Fumarate (R12851, EC 4.3.2.2). Catalysed by adenylosuccinate lyase: C1707_11780.
- dZMP => dZDP. dZMP + ATP <=> dZDP + ADP (R12852, EC 2.7.4.8). Catalysed by guanylate kinase: C1707_17345.
- dZDP => dZTP. dZDP + ATP <=> dZTP + ADP (R12853, EC 2.7.4.6). Catalysed by nucleoside-diphosphate kinase: C1707_17420.
- dGTP => Deoxyguanosine. dGTP + H2O <=> Deoxyguanosine + Triphosphate (R01856, EC 3.1.5.1). Catalysed by dGTPase: C1707_23295.
- GTP => GMP. GTP + H2O <=> GMP + Diphosphate (R00426, EC 3.6.1.9). Catalysed by nucleoside triphosphate diphosphatase: C1707_18430.
- GTP => Guanosine 3'-diphosphate 5'-triphosphate. ATP + GTP <=> AMP + Guanosine 3'-diphosphate 5'-triphosphate (R00429, EC 2.7.6.5). Catalysed by GTP diphosphokinase / guanosine-3',5'-bis(diphosphate) 3'-diphosphatase: C1707_14485.
- Guanosine 3'-diphosphate 5'-triphosphate <=> Guanosine 3',5'-bis(diphosphate). Guanosine 3'-diphosphate 5'-triphosphate + H2O <=> Guanosine 3',5'-bis(diphosphate) + Orthophosphate (R03409, EC 3.6.1.11, 3.6.1.40). Catalysed by exopolyphosphatase / guanosine-5'-triphosphate,3'-diphosphate pyrophosphatase: C1707_17455, C1707_19615.
- Guanosine 3',5'-bis(diphosphate) <=> GDP. Guanosine 3',5'-bis(diphosphate) + H2O <=> GDP + Diphosphate (R00336, EC 3.1.7.2). Catalysed by GTP diphosphokinase / guanosine-3',5'-bis(diphosphate) 3'-diphosphatase: C1707_14485.
- IDP <=> ITP. ATP + IDP <=> ADP + ITP (R00722, EC 2.7.4.6). Catalysed by nucleoside-diphosphate kinase: C1707_17420.
- ITP => IMP. ITP + H2O <=> IMP + Diphosphate (R00720, EC 3.6.1.66). Catalysed by XTP/dITP diphosphohydrolase: rdgB; nucleoside triphosphate diphosphatase: C1707_18430.
- alpha-D-Ribose 1-phosphate <=> D-Ribose 5-phosphate (R01057, EC 5.4.2.2). Catalysed by phosphoglucomutase: C1707_22150; phosphomannomutase / phosphoglucomutase: C1707_14735.
- XTP => Xanthosine 5'-phosphate. XTP + H2O <=> Xanthosine 5'-phosphate + Diphosphate (R02720, EC 3.6.1.66). Catalysed by XTP/dITP diphosphohydrolase: rdgB.
- dIDP <=> dITP. ATP + dIDP <=> ADP + dITP (R03530, EC 2.7.4.6). Catalysed by nucleoside-diphosphate kinase: C1707_17420.
- dITP => 2'-Deoxyinosine 5'-phosphate. dITP + H2O <=> 2'-Deoxyinosine 5'-phosphate + Diphosphate (R03531, EC 3.6.1.66). Catalysed by XTP/dITP diphosphohydrolase: rdgB.
- 2',3'-Cyclic AMP => 3'-AMP. 2',3'-Cyclic AMP + H2O <=> 3'-AMP (R03537, EC 3.1.4.16). Catalysed by 2',3'-cyclic-nucleotide 2'-phosphodiesterase: C1707_25745.
- 3'-AMP => Adenosine. 3'-AMP + H2O <=> Adenosine + Orthophosphate (R01562, EC 3.1.3.6). Catalysed by 5'/3'-nucleotidase: C1707_23250.
- 2',3'-Cyclic GMP => Guanosine 3'-phosphate. 2',3'-Cyclic GMP + H2O <=> Guanosine 3'-phosphate (R05135, EC 3.1.4.16). Catalysed by 2',3'-cyclic-nucleotide 2'-phosphodiesterase: C1707_25745.
- Guanosine 3'-phosphate => Guanosine. Guanosine 3'-phosphate + H2O <=> Guanosine + Orthophosphate (R02148, EC 3.1.3.6). Catalysed by 5'/3'-nucleotidase: C1707_23250.
- Sulfate => Adenylyl sulfate. ATP + Sulfate <=> Diphosphate + Adenylyl sulfate (R00529, EC 2.7.7.4). Catalysed by sulfate adenylyltransferase subunit 2: C1707_24575.

Modules complete in this genome
- De novo purine biosynthesis, PRPP + glutamine => IMP (M00048)
- Adenine ribonucleotide biosynthesis, IMP => ADP,ATP (M00049)
- Guanine ribonucleotide biosynthesis, IMP => GDP,GTP (M00050)
- Deoxyribonucleotide biosynthesis, ADP/GDP/CDP/UDP => dATP/dGTP/dCTP/dUTP (M00053)
- PRPP biosynthesis, ribose-5P => PRPP (M00005)
- Guanine ribonucleotide degradation, GMP => Urate (M00959)
- Adenine ribonucleotide degradation, AMP => Urate (M00958)
